# Arginine biosynthesis - Bacillus thuringiensis serovar konkukian 97-27
KEGG pathway btk00220
Organism: Bacillus thuringiensis serovar konkukian 97-27 (Prokaryotes > Bacteria > Bacilli > Bacillus)
Genes are placed on KEGG's reference pathway by orthology. The organism may not use every step.
Class: Metabolism > Amino acid metabolism

Ornithine biosynthesis, glutamate => ornithine (module M00028, complete in this genome)
(1) L-Glutamate => N-Acetyl-L-glutamate. Acetyl-CoA + L-Glutamate <=> CoA + N-Acetyl-L-glutamate (R00259, EC 2.3.1.1). Catalysed by amino-acid N-acetyltransferase: BT9727_0740; glutamate N-acetyltransferase / amino-acid N-acetyltransferase: argJ (BT9727_3878).
(2) N-Acetyl-L-glutamate => N-Acetyl-L-glutamate 5-phosphate. ATP + N-Acetyl-L-glutamate <=> ADP + N-Acetyl-L-glutamate 5-phosphate (R02649, EC 2.7.2.8). Catalysed by acetylglutamate kinase: argB (BT9727_3877).
(3) N-Acetyl-L-glutamate 5-phosphate => N-Acetyl-L-glutamate 5-semialdehyde. N-Acetyl-L-glutamate 5-semialdehyde + Orthophosphate + NADP+ <=> N-Acetyl-L-glutamate 5-phosphate + NADPH + H+ (R03443, EC 1.2.1.38). Catalysed by N-acetyl-gamma-glutamyl-phosphate reductase: argC (BT9727_3879).
(4) N-Acetyl-L-glutamate 5-semialdehyde => N-Acetylornithine. N-Acetylornithine + 2-Oxoglutarate <=> N-Acetyl-L-glutamate 5-semialdehyde + L-Glutamate (R02283, EC 2.6.1.11). Catalysed by acetylornithine/N-succinyldiaminopimelate aminotransferase: argD (BT9727_2763), argD (BT9727_3876).
(5) N-Acetylornithine => L-Ornithine. N-Acetylornithine + H2O <=> Acetate + L-Ornithine (R00669, EC 3.5.1.16). Catalysed by acetylornithine deacetylase: argE (BT9727_2080). Alternatively: N-Acetylornithine + L-Glutamate <=> L-Ornithine + N-Acetyl-L-glutamate (R02282, EC 2.3.1.35). Catalysed by glutamate N-acetyltransferase / amino-acid N-acetyltransferase: argJ.

Arginine biosynthesis, ornithine => arginine (module M00844, complete in this genome)
(1) Carbamoyl phosphate + L-Ornithine => L-Citrulline. Carbamoyl phosphate + L-Ornithine <=> Orthophosphate + L-Citrulline (R01398, EC 2.1.3.3). Catalysed by ornithine carbamoyltransferase: arcB (BT9727_0342), argF (BT9727_3875).
(2) L-Citrulline + L-Aspartate => N-(L-Arginino)succinate. ATP + L-Citrulline + L-Aspartate <=> AMP + Diphosphate + N-(L-Arginino)succinate (R01954, EC 6.3.4.5). Catalysed by argininosuccinate synthase: argG (BT9727_4364).
(3) N-(L-Arginino)succinate => L-Arginine + Fumarate. N-(L-Arginino)succinate <=> Fumarate + L-Arginine (R01086, EC 4.3.2.1). Catalysed by argininosuccinate lyase: argH (BT9727_3308), argH (BT9727_4363).

Ornithine-ammonia cycle (module M00978, partly present)
(1) Ammonia => L-Glutamine. ATP + L-Glutamate + Ammonia <=> ADP + Orthophosphate + L-Glutamine (R00253, EC 6.3.1.2). Catalysed by glutamine synthetase: glnA (BT9727_3449).
(2) L-Glutamine => Carbamoyl phosphate. 2 ATP + L-Glutamine + HCO3- + H2O <=> 2 ADP + Orthophosphate + L-Glutamate + Carbamoyl phosphate (R00575, EC 6.3.5.5). Catalysed by carbamoyl-phosphate synthase large subunit: carB (BT9727_3628); carbamoyl-phosphate synthase small subunit: carA (BT9727_3629).
(3) Carbamoyl phosphate => L-Citrulline. Reaction R01398 (arcB, argF), as in step 1 of module M00844.
(4) L-Citrulline => N-(L-Arginino)succinate. Reaction R01954 (argG), as in step 2 of module M00844.
(5) N-(L-Arginino)succinate => L-Arginine. Reaction R01086 (argH), as in step 3 of module M00844.
(6) L-Arginine => CO2 + Ammonia. Reaction R13308. No gene is listed for this step.

Further reactions
- N-Acetyl-L-citrulline => L-Citrulline. N-Acetyl-L-citrulline + H2O <=> Acetate + L-Citrulline (R09107, EC 3.5.1.16). Catalysed by acetylornithine deacetylase: argE.
- L-Arginine => L-Ornithine + Urea. L-Arginine + H2O <=> L-Ornithine + Urea (R00551, EC 3.5.3.1). Catalysed by arginase: rocF (BT9727_0149).
- L-Glutamate <=> Ammonia. L-Glutamate + NAD+ + H2O <=> 2-Oxoglutarate + Ammonia + NADH + H+ (R00243, EC 1.4.1.2). Catalysed by glutamate dehydrogenase: gdhA (BT9727_1373).
- Ammonia <=> Carbamoyl phosphate. ATP + Ammonia + HCO3- <=> ADP + Carbamoyl phosphate + H2O (R00150, EC 2.7.2.2). Catalysed by carbamate kinase: arcC (BT9727_0344).
- L-Arginine <=> L-Citrulline. L-Arginine + H2O <=> L-Citrulline + Ammonia (R00552, EC 3.5.3.6). Catalysed by arginine deiminase: arcA (BT9727_0341).
- L-Arginine <=> L-Citrulline. 2 L-Arginine + 3 Reduced flavodoxin + 4 Oxygen <=> 2 L-Citrulline + 2 Nitric oxide + 3 Oxidized flavodoxin + 4 H2O (R11711, EC 1.14.14.47). Catalysed by nitric-oxide synthase, bacterial: nos (BT9727_5126).
- L-Glutamine => Ammonia. L-Glutamine + H2O <=> L-Glutamate + Ammonia (R00256, EC 3.5.1.2, 6.3.5.5). Catalysed by glutaminase: glsA (BT9727_0414), BT9727_2907; carbamoyl-phosphate synthase large subunit: carB; carbamoyl-phosphate synthase small subunit: carA; phosphoribosylformylglycinamidine synthase subunit PurQ / glutaminase: purQ (BT9727_0265).
- 2-Oxoglutarate => L-Glutamate. L-Aspartate + 2-Oxoglutarate <=> Oxaloacetate + L-Glutamate (R00355, EC 2.6.1.1). Catalysed by aspartate aminotransferase: aspB (BT9727_1426).

Modules complete in this genome
- Ornithine biosynthesis, glutamate => ornithine (M00028)
- Arginine biosynthesis, ornithine => arginine (M00844)
